Metabolic network seed_Seed206672_1 of Bifidobacterium longum (strain NCC 2705): one group of reactions.

- O-Phospho-4-hydroxy-L-threonine:2-oxoglutarate aminotransferase (rxn03445): 2-oxoglutarate + 4-(phosphooxy)-L-threonine <=> (R)-3-hydroxy-2-oxo-4-phosphooxybutanoate + L-glutamate [cytoplasm]. Genes: peg.1577
- N-Succinyl-L-2,6-diaminoheptanedioate:2-oxoglutarate amino-transferase (rxn03087): 2-oxoglutarate + N-succinyl-(2S,6S)-2,6-diaminopimelate <=> (S)-2-succinylamino-6-oxoheptanedioate + L-glutamate [cytoplasm]. Genes: peg.1486
- L-Phenylalanine:2-oxoglutarate aminotransferase (rxn00493): 2-oxoglutarate + L-phenylalanine <=> 3-phenylpyruvate + L-glutamate [cytoplasm]. Genes: peg.1228
- L-tyrosine:2-oxoglutarate aminotransferase (rxn00527): 2-oxoglutarate + L-tyrosine <=> 3-(4-hydroxyphenyl)pyruvate + L-glutamate [cytoplasm]. Genes: peg.1228
- L-glutamine:D-fructose-6-phosphate isomerase (deaminating) (rxn00555): beta-D-fructose 6-phosphate + L-glutamine <=> alpha-D-glucosamine 6-phosphate + L-glutamate [cytoplasm]. Genes: peg.1111
- 4-Hydroxy-L-glutamate:2-oxoglutarate aminotransferase (rxn02339): 4-hydroxy-2-oxoglutarate + L-glutamate <=> 2-oxoglutarate + (4S)-4-hydroxy-L-glutamate [cytoplasm]. Genes: peg.1080 or peg.1218
- 3-Phosphoserine:2-oxoglutarate aminotransferase (rxn02914): O-phospho-L-serine + 2-oxoglutarate <=> 3-phosphooxypyruvate + L-glutamate [cytoplasm]. Genes: peg.1577
- L-Isoleucine:2-oxoglutarate aminotransferase (rxn01575): (S)-3-methyl-2-oxopentanoate + L-glutamate <=> L-isoleucine + 2-oxoglutarate [cytoplasm]. Genes: peg.796
- L-Aspartate:2-oxoglutarate aminotransferase (rxn00260): L-aspartate + 2-oxoglutarate <=> oxaloacetate + L-glutamate [cytoplasm]. Genes: peg.1080 or peg.1218
- L-Leucine:2-oxoglutarate aminotransferase (rxn00806): L-leucine + 2-oxoglutarate <=> 4-methyl-2-oxopentanoate + L-glutamate [cytoplasm]. Genes: peg.796
- N2-Acetyl-L-ornithine:2-oxoglutarate aminotransferase (rxn01637): N-acetyl-L-glutamate 5-semialdehyde + L-glutamate <=> 2-oxoglutarate + N(2)-acetyl-L-ornithine [cytoplasm]. Genes: peg.1000
- chorismate:L-glutamine aminotransferase (rxn01257): 4-amino-4-deoxychorismate + L-glutamate <=> chorismate + L-glutamine [cytoplasm]. Genes: peg.545
- 5-Amino-2-oxopentanoate:2-oxoglutarate aminotransferase (rxn02320): 2-oxoglutarate + L-histidinol phosphate <=> 3-(imidazol-4-yl)-2-oxopropyl phosphate + L-glutamate [cytoplasm]. Genes: peg.1228
- L-Valine:2-oxoglutarate aminotransferase (rxn00903): L-valine + 2-oxoglutarate <=> 3-methyl-2-oxobutanoate + L-glutamate [cytoplasm]. Genes: peg.796

Group: Transferases: transferring nitrogenous groups (EC 2.6)
